Adenosylcobalamin biosynthesis in Phaeobacter porticola

Class: Cofactor biosynthesis. Proteins placed by automatic annotation (unreviewed entries).

Sub-pathway: cob(II)yrinate a,c-diamide from precorrin-2 (aerobic route)
Step 9 of 10: hydrogenobyrinic acid a,c-diamide synthase (glutamine-hydrolyzing) (EC 6.3.5.9). Genes: cobB (PhaeoP97_00775, A0A1L3I280)
  hydrogenobyrinate + 2 L-glutamine + 2 ATP + 2 H2O = hydrogenobyrinate a,c-diamide + 2 L-glutamate + 2 ADP + 2 phosphate + 2 H(+) [RHEA:12544]

Sub-pathway: adenosylcobalamin from cob(II)yrinate a,c-diamide
Step 2 of 7: corrinoid adenosyltransferase (EC 2.5.1.17). Genes: PhaeoP97_00353 (A0A1L3I114), cobO (PhaeoP97_00788, A0A1L3I293)
  2 cob(II)alamin + reduced [electron-transfer flavoprotein] + 2 ATP = 2 adenosylcob(III)alamin + 2 triphosphate + oxidized [electron-transfer flavoprotein] + 3 H(+) [RHEA:28671]
  2 cob(II)yrinate a,c diamide + reduced [electron-transfer flavoprotein] + 2 ATP = 2 adenosylcob(III)yrinate a,c-diamide + 2 triphosphate + oxidized [electron-transfer flavoprotein] + 3 H(+) [RHEA:11528]
Step 5 of 7: adenosylcobinamide-phosphate guanylyltransferase (EC 2.7.7.62); adenosylcobinamide kinase (EC 2.7.1.156). Genes: cobP (PhaeoP97_02610, A0A1L3I756)
  adenosylcob(III)inamide phosphate + GTP + H(+) = adenosylcob(III)inamide-GDP + diphosphate [RHEA:22712]
  adenosylcob(III)inamide + ATP = adenosylcob(III)inamide phosphate + ADP + H(+) [RHEA:15769]
  adenosylcob(III)inamide + GTP = adenosylcob(III)inamide phosphate + GDP + H(+) [RHEA:15765]
Step 7 of 7: adenosylcobinamide-GDP ribazoletransferase (EC 2.7.8.26). Genes: cobS (PhaeoP97_02435, A0A1L3I6U5)
  alpha-ribazole + adenosylcob(III)inamide-GDP = adenosylcob(III)alamin + GMP + H(+) [RHEA:16049]
  alpha-ribazole 5'-phosphate + adenosylcob(III)inamide-GDP = adenosylcob(III)alamin 5'-phosphate + GMP + H(+) [RHEA:23560]

Not placed at a step:
Other members. Genes: cobD (PhaeoP97_00309, A0A1L3I0X6), cobM (PhaeoP97_00776, A0A1L3I266), cobL (PhaeoP97_00778, A0A1L3I267), cobK (PhaeoP97_00779, A0A1L3I270), cobH (PhaeoP97_00782, A0A1L3I276), cobI (PhaeoP97_00781, A0A1L3I291), cobJ (PhaeoP97_00780, A0A1L3I2F8), cobQ (PhaeoP97_02272, A0A1L3I6B2)
